Vibrio cholerae infection - Xanthomonas perforans
KEGG pathway xpe05110
Organism: Xanthomonas perforans (Prokaryotes > Bacteria > other Gammaproteobacteria > Xanthomonas)
Genes are placed on KEGG's reference pathway by orthology. The organism may not use every step.
Class: Human Diseases > Infectious disease: bacterial

[Genes]
  BJD13_05735: zonular occludens toxin [K10954]
